One subsystem of EMBL GEMs Cryptosporangium aurantiacum DSM 46144, a genome-scale metabolic model of Cryptosporangium aurantiacum DSM 46144: 12 reactions and 22 genes.
The model file names no subsystems; reactions are grouped by the subsystem or pathway that their identifiers have in BiGG, VMH, KEGG or MetaCyc, so a group may be only a fragment of its pathway.

- CoA + S Succinyldihydrolipoamide -> Succinyl-CoA + Dihydrolipoamide in the cytosol. Oxoglutarate dehydrogenase (dihydrolipoamide S-succinyltransferase) (EC 2.3.1.61), encoded by WP_073260429.1.
- ATP + CoA + Succinate <-> ADP + Phosphate + Succinyl-CoA in the cytosol. Succinyl-CoA synthetase (ADP-forming) (EC 6.2.1.5), encoded by WP_073262223.1 and WP_073262225.1.
- Fumarate + Menaquinol 8 -> Menaquinone 8 + Succinate in the cytosol. Fumarate reductase, encoded by (WP_073258793.1 and WP_073262191.1 and WP_073262193.1 and WP_073262195.1) or (WP_073262191.1 and WP_073262193.1 and WP_073262195.1 and WP_084741457.1) or (WP_073262191.1 and WP_073262193.1 and WP_073262195.1 and WP_084741949.1).
- 2-Demethylmenaquinol 8 + Fumarate -> 2-Demethylmenaquinone 8 + Succinate in the cytosol. Fumarate reductase (EC 1.3.99.1), encoded by (WP_073258793.1 and WP_073262191.1 and WP_073262193.1 and WP_073262195.1) or (WP_073262191.1 and WP_073262193.1 and WP_073262195.1 and WP_084741457.1) or (WP_073262191.1 and WP_073262193.1 and WP_073262195.1 and WP_084741949.1).
- Fumarate + H2O <-> L-Malate in the cytosol. Fumarase (EC 4.2.1.2), encoded by WP_073258847.1 or WP_073258849.1.
- L-Malate + NAD+ <-> H+ + NADH + Oxaloacetate in the cytosol. Malate dehydrogenase (EC 1.1.1.37), encoded by WP_073260792.1.
- Acetyl-CoA + H2O + Oxaloacetate -> Citrate + CoA + H+ in the cytosol. Citrate synthase (EC 2.3.3.3), encoded by WP_073253941.1 or WP_073256034.1 or WP_073257394.1 or WP_073264133.1 or WP_084742407.1.
- Citrate <-> Isocitrate in the cytosol. Aconitase (EC 4.2.1.3), encoded by WP_073252738.1.
- Isocitrate + NADP+ <-> 2-Oxoglutarate + CO2 + NADPH in the cytosol. Isocitrate dehydrogenase (NADP) (EC 1.1.1.42), encoded by WP_073260981.1.
- 2-Oxoglutarate + H+ -> CO2 + Succinic semialdehyde in the cytosol. 2 oxoglutarate decarboxylase (EC 4.1.1.71), encoded by WP_073258585.1.
- Citrate -> Acetate + Oxaloacetate in the cytosol. Citrate lyase (EC 4.1.3.6), encoded by WP_084740353.1.
- FADH2 + Fumarate -> FAD + Succinate in the cytosol. Succinate dehydrogenase (EC 1.3.5.1), encoded by WP_084741544.1 or (WP_073258793.1 and WP_073262191.1 and WP_073262193.1 and WP_073262195.1) or (WP_073262191.1 and WP_073262193.1 and WP_073262195.1 and WP_084741457.1) or (WP_073262191.1 and WP_073262193.1 and WP_073262195.1 and WP_084741949.1).

Genes: WP_073252738.1, WP_073260429.1, WP_084740353.1, WP_073253941.1, WP_073256034.1, WP_073257394.1, WP_073264133.1, WP_084742407.1, WP_073258793.1, WP_073262191.1, WP_073262193.1, WP_073262195.1, WP_084741457.1, WP_084741949.1, WP_073258847.1, WP_073258849.1, WP_073260981.1, WP_073260792.1, WP_073258585.1, WP_084741544.1, WP_073262223.1, WP_073262225.1

Subsystem: Citric Acid Cycle